TRNA-queuosine biosynthesis in Flavobacterium pallidum

Class: tRNA modification. Proteins placed by automatic annotation (unreviewed entries).

Member: tRNA-guanosine(34) preQ1 transglycosylase (EC 2.4.2.29). Genes: tgt (HYN49_08595, A0A2S1SHR7)
  7-aminomethyl-7-carbaguanine + guanosine(34) in tRNA = 7-aminomethyl-7-carbaguanosine(34) in tRNA + guanine [RHEA:24104]
Member: S-adenosylmethionine:tRNA ribosyltransferase-isomerase (EC 2.4.99.17). Genes: queA (HYN49_06215, A0A2S1SGJ0)
  7-aminomethyl-7-carbaguanosine(34) in tRNA + S-adenosyl-L-methionine = epoxyqueuosine(34) in tRNA + adenine + L-methionine + 2 H(+) [RHEA:32155]
Member: epoxyqueuosine reductase (EC 1.17.99.6). Genes: queG (HYN49_05475, A0A2S1SGA1)
  epoxyqueuosine(34) in tRNA + AH2 = queuosine(34) in tRNA + A + H2O [RHEA:32159]
